SVIL: predicted functional interactions
Reactome functional interaction network. Organism: Homo sapiens.

- SVIL has a predicted functional interaction (classifier score) with CAPZA1 (0.88), CAPZB (0.92).